3,4-dihydroxybenzoate biosynthesis in Aliirhizobium cellulosilyticum

Class: Aromatic compound metabolism. Proteins placed by automatic annotation (unreviewed entries).

Sub-pathway: 3,4-dihydroxybenzoate from 3-dehydroquinate
Step 2 of 2: 3-dehydroshikimate dehydratase (EC 4.2.1.118). Genes: GGE31_005254 (A0A7W6TJT6)
  3-dehydroshikimate = 3,4-dihydroxybenzoate + H2O [RHEA:24848]
